# Cell division > DNA replication > organelle machinery > DNA gyrase complex

Organism: Physcomitrium patens
Source: MapMan bin assignment (MapMan store resource 542)

Cell division > DNA replication > organelle machinery > DNA gyrase complex > subunit A (1):
- pp3c8_18800v3.1

Cell division > DNA replication > organelle machinery > DNA gyrase complex > subunit B (2):
pp3c22_3710v3.1, pp3c19_5200v3.1

Identifier: 13.1.6.3
Parent bin: Cell division > DNA replication > organelle machinery
Child terms with annotated genes: Cell division > DNA replication > organelle machinery > DNA gyrase complex > subunit A (1); Cell division > DNA replication > organelle machinery > DNA gyrase complex > subunit B (2)
